Glutathione metabolism in Cucurbita moschata

Class: Sulfur metabolism. Proteins placed by automatic annotation (unreviewed entries).

Member: glutathione gamma-glutamate hydrolase (EC 3.4.19.13); gamma-glutamyltransferase (EC 2.3.2.2). Genes: LOC111450289 (A0A6J1G2U8)
  glutathione + H2O = L-cysteinylglycine + L-glutamate [RHEA:28807]
  an N-terminal (5-L-glutamyl)-[peptide] + an alpha-amino acid = 5-L-glutamyl amino acid + an N-terminal L-alpha-aminoacyl-[peptide] [RHEA:23904]
  an S-substituted glutathione + H2O = an S-substituted L-cysteinylglycine + L-glutamate [RHEA:59468]
Member: glutathione gamma-glutamate hydrolase (EC 3.4.19.13); gamma-glutamyltransferase (EC 2.3.2.2). Genes: LOC111463200 (A0A6J1HG57)
  an S-substituted glutathione + H2O = an S-substituted L-cysteinylglycine + L-glutamate [RHEA:59468]
  glutathione + H2O = L-cysteinylglycine + L-glutamate [RHEA:28807]
  an N-terminal (5-L-glutamyl)-[peptide] + an alpha-amino acid = 5-L-glutamyl amino acid + an N-terminal L-alpha-aminoacyl-[peptide] [RHEA:23904]
